One subsystem of EMBL GEMs Novosphingobium fuchskuhlense FNE08 7, a genome-scale metabolic model of Novosphingobium fuchskuhlense FNE08 7: 8 reactions and 9 genes.
The model file names no subsystems; reactions are grouped by the subsystem or pathway that their identifiers have in BiGG, VMH, KEGG or MetaCyc, so a group may be only a fragment of its pathway.

1. D-serine dehydrogenase
   Nicotinamide adenine dinucleotide phosphate + D-Serine <=> 2-Aminomalonate semialdehyde + H+ + Nicotinamide adenine dinucleotide phosphate - reduced  (cytosol)
   Genes: WP_067910911.1

2. L-serine dehydrogenase, EC 1.1.1.276
   Nicotinamide adenine dinucleotide phosphate + L-Serine <=> 2-Aminomalonate semialdehyde + H+ + Nicotinamide adenine dinucleotide phosphate - reduced  (cytosol)
   Genes: WP_067910911.1

3. Phosphoglycerate dehydrogenase, EC 1.1.1.95
   3-Phospho-D-glycerate + Nicotinamide adenine dinucleotide => 3-Phosphohydroxypyruvate + H+ + Nicotinamide adenine dinucleotide - reduced  (cytosol)
   Genes: WP_067907513.1

4. Phosphoserine transaminase, EC 2.6.1.52
   3-Phosphohydroxypyruvate + L-Glutamate => 2-Oxoglutarate + O-Phospho-L-serine  (cytosol)
   Genes: WP_067907510.1

5. Phosphoserine phosphatase (L-serine), EC 3.1.3.3
   H2O + O-Phospho-L-serine => Phosphate + L-Serine  (cytosol)
   Genes: WP_067908915.1

6. Glycine hydroxymethyltransferase, reversible, EC 2.1.2.1
   L-Serine + 5,6,7,8-Tetrahydrofolate <=> Glycine + H2O + 5,10-Methylenetetrahydrofolate  (cytosol)
   Genes: WP_067908961.1

7. Glycine C-acetyltransferase, EC 2.3.1.37
   Acetyl-CoA + Glycine <=> L-2-Amino-3-oxobutanoate + Coenzyme A  (cytosol)
   Genes: WP_067906105.1 or WP_067906928.1

8. L-serine deaminase, EC 4.3.1.19
   L-Serine => Ammonium + Pyruvate  (cytosol)
   Genes: WP_067911490.1 or WP_067912840.1

Subsystem: Glycine and Serine Metabolism